Protein biosynthesis > organelle translation machineries > plastidial ribosome > small subunit proteome > psRPS16 component
Ostreococcus lucimarinus, MapMan bin assignment (Mercator4 X4, Ensembl Plants 39)

Identifier: 17.6.2.2.16
Parent bin: Protein biosynthesis > organelle translation machineries > plastidial ribosome > small subunit proteome

Genes assigned to this bin (1):
- MRPS16 (Putative mitochondrial ribosomal protein S16)
